Benzoate degradation - Pseudosulfitobacter sp. DSM 107133
KEGG pathway psdm00362
Organism: Pseudosulfitobacter sp. DSM 107133
Genes are placed on KEGG's reference pathway by orthology. The organism may not use every step.
Only part of this genome's gene assignments is listed here.
Class: Metabolism > Xenobiotics biodegradation and metabolism

Reactions
Cyclohexane-1-carboxylate => trans-4-Hydroxycyclohexanecarboxylate. Cyclohexane-1-carboxylate + 2 Reduced ferredoxin + Oxygen + 2 H+ <=> trans-4-Hydroxycyclohexanecarboxylate + 2 Oxidized ferredoxin + H2O (R13327, EC 1.14.15.40). Catalysed by ferredoxin, 2Fe-2S: fdxE (DSM107133_01205).
Catechol => 2-Hydroxymuconate semialdehyde. Catechol + Oxygen <=> 2-Hydroxymuconate semialdehyde (R00816, EC 1.13.11.2). Catalysed by catechol 2,3-dioxygenase: catE (DSM107133_00397).
3-Oxoadipate => 3-Oxoadipyl-CoA. Succinyl-CoA + 3-Oxoadipate <=> Succinate + 3-Oxoadipyl-CoA (R02990, EC 2.8.3.6). Catalysed by 3-oxoadipate CoA-transferase, beta subunit: pcaJ (DSM107133_03974).
3-Oxoadipyl-CoA => Succinyl-CoA + Acetyl-CoA. Succinyl-CoA + Acetyl-CoA <=> CoA + 3-Oxoadipyl-CoA (R00829, EC 2.3.1.174). Catalysed by 3-oxoadipyl-CoA thiolase: pcaF_1 (DSM107133_00173).
Glutaryl-CoA => Crotonoyl-CoA. Glutaryl-CoA + Electron-transferring flavoprotein <=> Crotonoyl-CoA + Reduced electron-transferring flavoprotein + CO2 (R02488, EC 1.3.8.6). Catalysed by glutaryl-CoA dehydrogenase: acdA_2 (DSM107133_02736).
3-Sulfocatechol => 2-Hydroxymuconate. 3-Sulfocatechol + Oxygen + H2O <=> 2-Hydroxymuconate + Sulfite (R07795, EC 1.13.11.2). Catalysed by catechol 2,3-dioxygenase: catE.
